Organism: Zea mays CML52
Source: MaizeGDB_E2P2_CML52 E2P2 pathway table (computationally predicted pathway/genome database)

Steps:
1. 2 coniferyl alcohol + hydrogen peroxide => 2 coniferyl alcohol radical + 2 H2O (EC 1.11.1.7)
   enzyme: peroxidase, encoded by Zm00019ab001930, Zm00019ab004820, Zm00019ab010490, Zm00019ab010500, Zm00019ab010510, Zm00019ab017880, Zm00019ab017900, Zm00019ab017920, Zm00019ab020570, Zm00019ab021770, Zm00019ab023750, Zm00019ab024570, Zm00019ab025340, Zm00019ab036100, Zm00019ab042350, Zm00019ab042360, Zm00019ab042370, Zm00019ab046110, Zm00019ab056780, Zm00019ab056790, Zm00019ab065910, Zm00019ab066240, Zm00019ab073800, Zm00019ab073810, Zm00019ab073820, Zm00019ab073830, Zm00019ab073840, Zm00019ab078040, Zm00019ab080640, Zm00019ab086490, Zm00019ab092760, Zm00019ab099650, Zm00019ab106720, Zm00019ab106730, Zm00019ab106740, Zm00019ab108000, Zm00019ab114650, Zm00019ab123890, Zm00019ab124140, Zm00019ab125050, Zm00019ab125060, Zm00019ab125070, Zm00019ab125820, Zm00019ab125860, Zm00019ab132180, Zm00019ab133530, Zm00019ab133550, Zm00019ab142640, Zm00019ab148240, Zm00019ab159090, Zm00019ab170740, Zm00019ab170750, Zm00019ab184720, Zm00019ab185190, Zm00019ab194940, Zm00019ab197860, Zm00019ab204360, Zm00019ab212420, Zm00019ab214100, Zm00019ab214930, Zm00019ab215920, Zm00019ab215940, Zm00019ab215950, Zm00019ab215960, Zm00019ab228480, Zm00019ab228490, Zm00019ab228550, Zm00019ab228560, Zm00019ab230710, Zm00019ab241120, Zm00019ab243980, Zm00019ab250250, Zm00019ab254830, Zm00019ab265670, Zm00019ab269890, Zm00019ab270420, Zm00019ab270440, Zm00019ab279450, Zm00019ab279990, Zm00019ab280000, Zm00019ab285940, Zm00019ab285950, Zm00019ab285960, Zm00019ab285970, Zm00019ab285980, Zm00019ab285990, Zm00019ab292930, Zm00019ab292960, Zm00019ab303930, Zm00019ab310060, Zm00019ab314010, Zm00019ab316700, Zm00019ab316710, Zm00019ab316720, Zm00019ab316740, Zm00019ab316760, Zm00019ab316770, Zm00019ab318260, Zm00019ab318270, Zm00019ab318280, Zm00019ab318290, Zm00019ab320000, Zm00019ab320840, Zm00019ab321080, Zm00019ab321090, Zm00019ab326130, Zm00019ab328240, Zm00019ab328250, Zm00019ab329660, Zm00019ab335140, Zm00019ab336560, Zm00019ab338020, Zm00019ab342520, Zm00019ab342530, Zm00019ab368670, Zm00019ab368680, Zm00019ab369900, Zm00019ab370830, Zm00019ab370850, Zm00019ab370860, Zm00019ab374380, Zm00019ab377200, Zm00019ab377220, Zm00019ab380000, Zm00019ab381460, Zm00019ab385560, Zm00019ab385580, Zm00019ab389400, Zm00019ab396980, Zm00019ab398520, Zm00019ab403780, Zm00019ab403790, Zm00019ab403820, Zm00019ab403830, Zm00019ab403870, Zm00019ab403880, Zm00019ab403890, Zm00019ab403900, Zm00019ab408810, Zm00019ab412210, Zm00019ab417550, Zm00019ab420730, Zm00019ab421060, Zm00019ab421070, Zm00019ab422060, Zm00019ab423840, Zm00019ab429110, Zm00019ab429550, Zm00019ab429860, Zm00019ab430750, Zm00019ab434710, Zm00019ab435500, Zm00019ab435600, Zm00019ab435750, Zm00019ab437920, Zm00019ab444800, Zm00019ab444810
2. 4 coniferyl alcohol + dioxygen => 4 coniferyl alcohol radical + 2 H2O (EC 1.10.3.2)
   enzyme: laccase, encoded by Zm00019ab012640, Zm00019ab014270, Zm00019ab043160, Zm00019ab110870, Zm00019ab111860, Zm00019ab123050, Zm00019ab139650, Zm00019ab139660, Zm00019ab139970, Zm00019ab140000, Zm00019ab140010, Zm00019ab140790, Zm00019ab155240, Zm00019ab155310, Zm00019ab156400, Zm00019ab159290, Zm00019ab184380, Zm00019ab185100, Zm00019ab244610, Zm00019ab277800, Zm00019ab285790, Zm00019ab285800, Zm00019ab299030, Zm00019ab326860, Zm00019ab355390, Zm00019ab356040, Zm00019ab394990, Zm00019ab417760, Zm00019ab428130
3. 2 coniferyl alcohol radical => (+)-pinoresinol (EC 1.10.3.-)
   no enzyme is linked to this step in the database
   follows step 1
4. H+ + (+)-pinoresinol + NADPH => (+)-lariciresinol + NADP+ (EC 1.23.1.1)
   enzyme: (+)-pinoresinol reductase, encoded by Zm00019ab131600, Zm00019ab163180, Zm00019ab287700, Zm00019ab308170, Zm00019ab327950, Zm00019ab398200
5. (+)-lariciresinol + NADPH + H+ => (-)-secoisolariciresinol + NADP+ (EC 1.23.1.2)
   enzyme: (+)-lariciresinol reductase, encoded by Zm00019ab287700, Zm00019ab308170, Zm00019ab327950
6. (-)-secoisolariciresinol + NAD+ => H+ + (3R,4R)-3,4-bis(4-hydroxy-3-methoxybenzyl)tetrahydro-2-furanol + NADH (EC 1.1.1)
   no enzyme is linked to this step in the database
7. (3R,4R)-3,4-bis(4-hydroxy-3-methoxybenzyl)tetrahydro-2-furanol + NAD+ => H+ + (-)-matairesinol + NADH (EC 1.1.1.-)
   no enzyme is linked to this step in the database
8. 2 coniferyl alcohol radical => (-)-pinoresinol
   no enzyme is linked to this step in the database
   follows step 2, 1
9. (-)-pinoresinol + NADPH + H+ => (-)-lariciresinol + NADP+ (EC 1.23.1.3)
   enzyme: (-)-pinoresinol reductase, encoded by Zm00019ab163180, Zm00019ab398200
10. (-)-lariciresinol + NADPH + H+ => (+)-secoisolariciresinol + NADP+ (EC 1.23.1.4)
   enzyme: (-)-lariciresinol reductase, encoded by Zm00019ab131600

Genes (192): Zm00019ab001930, Zm00019ab004820, Zm00019ab010490, Zm00019ab010500, Zm00019ab010510, Zm00019ab017880, Zm00019ab017900, Zm00019ab017920, Zm00019ab020570, Zm00019ab021770, Zm00019ab023750, Zm00019ab024570, Zm00019ab025340, Zm00019ab036100, Zm00019ab042350, Zm00019ab042360, Zm00019ab042370, Zm00019ab046110, Zm00019ab056780, Zm00019ab056790, Zm00019ab065910, Zm00019ab066240, Zm00019ab073800, Zm00019ab073810, Zm00019ab073820, Zm00019ab073830, Zm00019ab073840, Zm00019ab078040, Zm00019ab080640, Zm00019ab086490, Zm00019ab092760, Zm00019ab099650, Zm00019ab106720, Zm00019ab106730, Zm00019ab106740, Zm00019ab108000, Zm00019ab114650, Zm00019ab123890, Zm00019ab124140, Zm00019ab125050, Zm00019ab125060, Zm00019ab125070, Zm00019ab125820, Zm00019ab125860, Zm00019ab132180, Zm00019ab133530, Zm00019ab133550, Zm00019ab142640, Zm00019ab148240, Zm00019ab159090, Zm00019ab170740, Zm00019ab170750, Zm00019ab184720, Zm00019ab185190, Zm00019ab194940, Zm00019ab197860, Zm00019ab204360, Zm00019ab212420, Zm00019ab214100, Zm00019ab214930, Zm00019ab215920, Zm00019ab215940, Zm00019ab215950, Zm00019ab215960, Zm00019ab228480, Zm00019ab228490, Zm00019ab228550, Zm00019ab228560, Zm00019ab230710, Zm00019ab241120, Zm00019ab243980, Zm00019ab250250, Zm00019ab254830, Zm00019ab265670, Zm00019ab269890, Zm00019ab270420, Zm00019ab270440, Zm00019ab279450, Zm00019ab279990, Zm00019ab280000, Zm00019ab285940, Zm00019ab285950, Zm00019ab285960, Zm00019ab285970, Zm00019ab285980, Zm00019ab285990, Zm00019ab292930, Zm00019ab292960, Zm00019ab303930, Zm00019ab310060, Zm00019ab314010, Zm00019ab316700, Zm00019ab316710, Zm00019ab316720, Zm00019ab316740, Zm00019ab316760, Zm00019ab316770, Zm00019ab318260, Zm00019ab318270, Zm00019ab318280, Zm00019ab318290, Zm00019ab320000, Zm00019ab320840, Zm00019ab321080, Zm00019ab321090, Zm00019ab326130, Zm00019ab328240, Zm00019ab328250, Zm00019ab329660, Zm00019ab335140, Zm00019ab336560, Zm00019ab338020, Zm00019ab342520, Zm00019ab342530, Zm00019ab368670, Zm00019ab368680, Zm00019ab369900, Zm00019ab370830, Zm00019ab370850, Zm00019ab370860, Zm00019ab374380, Zm00019ab377200, Zm00019ab377220, Zm00019ab380000, Zm00019ab381460, Zm00019ab385560, Zm00019ab385580, Zm00019ab389400, Zm00019ab396980, Zm00019ab398520, Zm00019ab403780, Zm00019ab403790, Zm00019ab403820, Zm00019ab403830, Zm00019ab403870, Zm00019ab403880, Zm00019ab403890, Zm00019ab403900, Zm00019ab408810, Zm00019ab412210, Zm00019ab417550, Zm00019ab420730, Zm00019ab421060, Zm00019ab421070, Zm00019ab422060, Zm00019ab423840, Zm00019ab429110, Zm00019ab429550, Zm00019ab429860, Zm00019ab430750, Zm00019ab434710, Zm00019ab435500, Zm00019ab435600, Zm00019ab435750, Zm00019ab437920, Zm00019ab444800, Zm00019ab444810, Zm00019ab012640, Zm00019ab014270, Zm00019ab043160, Zm00019ab110870, Zm00019ab111860, Zm00019ab123050, Zm00019ab139650, Zm00019ab139660, Zm00019ab139970, Zm00019ab140000, Zm00019ab140010, Zm00019ab140790, Zm00019ab155240, Zm00019ab155310, Zm00019ab156400, Zm00019ab159290, Zm00019ab184380, Zm00019ab185100, Zm00019ab244610, Zm00019ab277800, Zm00019ab285790, Zm00019ab285800, Zm00019ab299030, Zm00019ab326860, Zm00019ab355390, Zm00019ab356040, Zm00019ab394990, Zm00019ab417760, Zm00019ab428130, Zm00019ab131600, Zm00019ab163180, Zm00019ab287700, Zm00019ab308170, Zm00019ab327950, Zm00019ab398200

Pathway name: matairesinol biosynthesis

Identifier: PWY-5466
Pathway class: Lignan Biosynthesis
Linked pathways: (+)-pinoresinol -> sesamin biosynthesis; coniferyl alcohol -> phenylpropanoid biosynthesis
Evidence in the reference record: computational

Summary (from the reference record of this pathway):
General background: Lignans are a group of dimeric and/or oligomeric plant natural compounds of phenylpropanoid origin. They represent a structurally highly diverse compound class that is characterized by a 8,8'-linkage found in the C6-C3 dimers of coniferyl alcohol or other cinnamoyl alcohols although other interunit linkages (e.g. 8-5', 8-O-4) may also occur. Lignans and lignins are biosynthesized in two major branches which descend from the phenylpropanoid pathway. During the conquest of land this pathway has been substantially advanced with consequences for derivative biosyntheses such as for lignins/lignans, hydrolyzable and condensed tannins and flavonoids. Lignans are widespread among the plant kingdom but have not been found in aquatic plants such as algae indicating their crucial contribution to adaptation and fitness of terrestrial plants [PMID 11423139]. The structural biopolymers lignins and lignans accomplish different tasks in plants, lignins are involved in structural support and lignans have been attributed to protection and defense as their primary physiological functions. Taken together lignins and lignans count for about 30% of carbon in vascular plants. Beside their recognized functions as defense compounds in plants some lignans have attracted the attention of scientists because of their application in medicine and human health. Lignans possess most effective health protective and curative properties and have been employed as antioxidants [PMID 14995053], anti-carcinogenic agents [PMID 10800470] [PMID 16311631] and phytoestrogens [PMID 15377220]. Lignans can be subdivided into several structural subfamilies. The matairesinol pathway is an excellent example for a pathway that not only contains several types of lignans but also gives rise to other lignan subfamilies. (+)-pinoresinol (a furofuran) is sequentially converted to (+)-lariciresinol (a benzylaryltetrahydrofuran), (-)-secoisolariciresinol (a dibenzylbutane) and (-)-matairesinol (a dibenzylbutyrolactone) which is an intermediate in the biosynthetic route towards podophyllotoxin (an aryltetrahydronaphthalene) (compare 6-methoxypodophyllotoxin biosynthesis). About the pathway: Most lignans are optically active which results from the stereo-specific linkage that builds the various dimers. The unique protein that mediates the regio- and stereospecificity of bimolecular phenoxy radical coupling to generate oligomeric lignans and polymeric lignins has been identified and characterized [PMID 8994027]. It could be demonstrated that this protein forms a multigene family in plants [PMID 12359517] which are not limited to the formation of lignans but has been found to be involved in other biosyntheses of various phenolics employing corresponding radicals. The protein named 'dirigent protein' (DP) does not express any catalytic activity and serves only to bind and orientate the coniferyl alcohol-derived free radicals [PMID 10859176] [PMID 16023845]. The first step of the biosynthesis therefore includes two proteins, one enzyme which may be a unspecific oxidase and/or laccase and the dirigent protein mediating the radical-radical coupling with two coniferyl alcohol radical substrates [PMID 12135368] [PMID 14992596]. Two distinct enzyme classes of (+)-pinoresinol/(+)-lariciresinol reductase (PLR) have been identified that catalyze the second step in the matairesinol biosynthesis. Those enzymes are bifunctional and catalyze the enantioselective reduction of (+)-pinoresinol and (+)-lariciresinol towards (-)-secoisolaricinol as discovered in Forsythia [PMID 8910615] - left branch of the pathway- or engenders the formation of the opposite enantiomer (+)-secoisolariciresinol from (-)-pinoresinol and (-)-lariciresinol intermediates as demonstrated in western red cedar [PMID 9872995] - right branch of the pathway. Those enantiospecific enzymes have also been found in different species of the same genus [PMID 15949826]. Another bifunctional enzyme, i.e. (-)-secoisolariciresinol dehydrogenase (SDH) affords the formation of (-)-matairesinol [PMID 2037574] via the stable intermediate (-)-lactol [PMID 11278426]. The reaction mechanism was investigated in detail by means of the crystallized protein and it was shown that a catalytic triad with a strictly conserved tyrosine residue [PMID 15653677] was essential for catalytic activity [PMID 16493463].
